# Methane metabolism - Corynebacterium freneyi
KEGG pathway cfy00680
Organism: Corynebacterium freneyi (Prokaryotes > Bacteria > Actinomycetota > Corynebacterium)
Derived from the reference map by orthology, which does not show that the pathway is active here.
Class: Metabolism > Energy metabolism

Methane is metabolized principally by methanotrophs and methanogens in the global carbon cycle. Methanotrophs consume methane as the only source of carbon, while methanogens produce methane as a metabolic byproduct. Methylotrophs, which are microorganisms that can obtain energy for growth by oxidizing one-carbon compounds, such as methanol and methane, are situated between methanotrophs and methanogens. Methanogens can obtain energy for growth by converting a limited number of substrates to methane under anaerobic conditions. Three types of methanogenic pathways are known: CO2 to methane, methanol to methane, and acetate to methane. Methanogens use 2-mercaptoethanesulfonate (CoM; coenzyme M) as the terminal methyl carrier in methanogenesis and have four enzymes for CoM biosynthesis. Coenzyme B-Coenzyme M heterodisulfide reductase (Hdr), requiring for the final reaction steps of methanogenic pathway, is divided into two types: cytoplasmic HdrABC in most methanogens and membrane-bound HdrED in Methanosarcina species. In methanotrophs and methyltrophs methane is oxidized to form formaldehyde, which is at the diverging point for further oxidation to CO2 for energy source and assimilation for biosynthesis. There are three pathways that convert formaldehyde to C2 or C3 compounds: serine pathway, ribulose monophosphate pathway, and xylulose monophosphate pathway. The first two pathways are found in prokaryotes and the third is found in yeast. As a special case of methylotrophs, various amines can be used as carbon sources in trimethylamine metabolism.

Serine biosynthesis, glycerate-3P => serine (module M00020, complete in this genome):
(1) 3-Phospho-D-glycerate => 3-Phosphonooxypyruvate. 3-Phospho-D-glycerate + NAD+ <=> 3-Phosphonooxypyruvate + NADH + H+ (R01513, EC 1.1.1.95). Catalysed by D-3-phosphoglycerate dehydrogenase / 2-oxoglutarate reductase: serA (I6L56_00825).
(2) 3-Phosphonooxypyruvate => O-Phospho-L-serine. O-Phospho-L-serine + 2-Oxoglutarate <=> 3-Phosphonooxypyruvate + L-Glutamate (R04173, EC 2.6.1.52). Catalysed by phosphoserine aminotransferase: serC (I6L56_06375).
(3) O-Phospho-L-serine => L-Serine. O-Phospho-L-serine + H2O <=> L-Serine + Orthophosphate (R00582, EC 3.1.3.3). Catalysed by phosphoserine phosphatase: serB (I6L56_11675).

Further reactions:
* Glycine => L-Serine. 5,10-Methylenetetrahydrofolate + Glycine + H2O <=> Tetrahydrofolate + L-Serine (R00945, EC 2.1.2.1). Catalysed by glycine hydroxymethyltransferase: I6L56_05280.
* 2-Phospho-D-glycerate <=> Phosphoenolpyruvate. 2-Phospho-D-glycerate <=> Phosphoenolpyruvate + H2O (R00658, EC 4.2.1.11). Catalysed by enolase 1/2/3: eno (I6L56_05400).
* Phosphoenolpyruvate => Oxaloacetate. Orthophosphate + Oxaloacetate <=> H2O + Phosphoenolpyruvate + CO2 (R00345, EC 4.1.1.31). Catalysed by phosphoenolpyruvate carboxylase: ppc (I6L56_02520).
* Oxaloacetate => (S)-Malate. (S)-Malate + NAD+ <=> Oxaloacetate + NADH + H+ (R00342, EC 1.1.1.37). Catalysed by malate dehydrogenase: I6L56_11980.
* Acetate <=> Acetyl phosphate. ATP + Acetate <=> ADP + Acetyl phosphate (R00315, EC 2.7.2.1). Catalysed by acetate kinase: I6L56_07550.
* Acetyl phosphate <=> Acetyl-CoA. Acetyl-CoA + Orthophosphate <=> CoA + Acetyl phosphate (R00230, EC 2.3.1.8). Catalysed by phosphate acetyltransferase: pta (I6L56_07555).
* Acetate <=> Acetyl-CoA. ATP + Acetate + CoA <=> AMP + Diphosphate + Acetyl-CoA (R00235, EC 6.2.1.1). Catalysed by acetyl-CoA synthetase: I6L56_07020.
* (2R)-3-Sulfolactate => 3-Sulfopyruvate. (2R)-3-Sulfolactate + NAD+ <=> 3-Sulfopyruvate + NADH + H+ (R07136, EC 1.1.1.37). Catalysed by malate dehydrogenase: I6L56_11980.
* Glycerone phosphate <=> D-Fructose 1,6-bisphosphate. D-Fructose 1,6-bisphosphate <=> Glycerone phosphate + D-Glyceraldehyde 3-phosphate (R01068, EC 4.1.2.13). Catalysed by fructose-bisphosphate aldolase, class I: I6L56_07735.
* D-Fructose 1,6-bisphosphate => D-Fructose 6-phosphate. D-Fructose 1,6-bisphosphate + H2O <=> D-Fructose 6-phosphate + Orthophosphate (R00762, EC 3.1.3.11). Catalysed by fructose-1,6-bisphosphatase II: glpX (I6L56_05150).
* D-Fructose 6-phosphate => D-Fructose 1,6-bisphosphate. ATP + D-Fructose 6-phosphate <=> ADP + D-Fructose 1,6-bisphosphate (R00756, EC 2.7.1.11). Catalysed by ATP-dependent phosphofructokinase / diphosphate-dependent phosphofructokinase: I6L56_00715.
* L-Serine => 5,10-Methylenetetrahydromethanopterin. L-Serine + 5,6,7,8-Tetrahydromethanopterin <=> 5,10-Methylenetetrahydromethanopterin + Glycine + H2O (R09099, EC 2.1.2.1). Catalysed by glycine hydroxymethyltransferase: I6L56_05280.
* 2-Phospho-D-glycerate <=> 3-Phospho-D-glycerate (R01518, EC 5.4.2.11). Catalysed by 2,3-bisphosphoglycerate-dependent phosphoglycerate mutase: I6L56_09655.
* Acetyl-CoA => Pyruvate. 2 Reduced ferredoxin + Acetyl-CoA + CO2 + 2 H+ <=> 2 Oxidized ferredoxin + Pyruvate + CoA (R01196, EC 1.2.7.1). Catalysed by pyruvate ferredoxin oxidoreductase alpha subunit: I6L56_12255; pyruvate ferredoxin oxidoreductase beta subunit: I6L56_12260; pyruvate ferredoxin oxidoreductase gamma subunit: I6L56_12250.

Compounds on the reference map, across all species:
CO2; Pyruvate; Acetyl-CoA; Acetate; Oxaloacetate; Glycine; Glyoxylate; Formate; L-Serine; Formaldehyde; Phosphoenolpyruvate; L-Tyrosine; D-Fructose 6-phosphate; Tetrahydrofolate; Glycerone phosphate; D-Glyceraldehyde 3-phosphate; Methanol; 5,10-Methylenetetrahydrofolate; (S)-Malate; Hydroxypyruvate; Glycerone; 3-Phospho-D-glycerate; D-Ribulose 5-phosphate; Methylamine; Acetyl phosphate; D-Xylulose 5-phosphate; CO; D-Glycerate; 2-Oxoadipate; D-Fructose 1,6-bisphosphate; Tyramine; Dimethylamine; Trimethylamine; Sulfoacetaldehyde; 2-Phospho-D-glycerate; Methanofuran; Coenzyme F420; Formylmethanofuran; O-Phospho-L-serine; S-Formylglutathione; N-Methyl-L-glutamate; Reduced coenzyme F420; Trimethylamine N-oxide; 5,6,7,8-Tetrahydromethanopterin; 5-Formyl-5,6,7,8-tetrahydromethanopterin; Methane; 3-Phosphonooxypyruvate; Coenzyme M; 2-(Methylthio)ethanesulfonate; 5,10-Methenyltetrahydromethanopterin; L-Malyl-CoA; 5,10-Methylenetetrahydromethanopterin; 5-Methyl-5,6,7,8-tetrahydromethanopterin; Coenzyme B; 5-Amino-6-(1-D-ribitylamino)uracil; Coenzyme M 7-mercaptoheptanoylthreonine-phosphate heterodisulfide; 3-Sulfopyruvate; D-arabino-Hex-3-ulose 6-phosphate; (2R)-O-Phospho-3-sulfolactate; (2R)-3-Sulfolactate; S-(Hydroxymethyl)glutathione; (R)-(Homo)2-citrate; 2-Oxopimelate; 2-Oxosuberate; 7-Oxoheptanoic acid; 7-Mercaptoheptanoic acid; 7-Mercaptoheptanoylthreonine; (-)-threo-Iso(homo)2-citrate; (R)-(Homo)3-citrate; (-)-threo-Iso(homo)3-citrate; 5-Methyl-H4SPT; Tetrahydrosarcinapterin; Coenzyme F420-3; Coenzyme F420-1; Coenzyme F420-0; 7,8-Didemethyl-8-hydroxy-5-deazariboflavin; (2S)-Lactyl-2-diphospho-5'-guanosine; (2S)-2-Phospholactate; cis-(Homo)2-aconitate; cis-(Homo)3-aconitate; gamma-Glutamyltyramine; (5-Formylfuran-3-yl)methyl phosphate; [5-(Aminomethyl)furan-3-yl]methyl phosphate; [5-(Aminomethyl)furan-3-yl]methyl diphosphate; (4-{4-[2-(gamma-L-Glutamylamino)ethyl]phenoxymethyl}furan-2-yl)methanamine; 5-Amino-5-(4-hydroxybenzyl)-6-(D-ribitylimino)-5,6-dihydrouracil; Dehydro coenzyme F420-0; Enolpyruvoyl-2-diphospho-5'-guanosine

Modules complete in this genome:
* Serine biosynthesis, glycerate-3P => serine (M00020)

Related pathways:
* Glycolysis / Gluconeogenesis; Pentose phosphate pathway; Glycine, serine and threonine metabolism; Lysine biosynthesis; Glyoxylate and dicarboxylate metabolism; Other carbon fixation pathways; Riboflavin metabolism; Folate biosynthesis; Nitrogen metabolism; Sulfur metabolism
